# Carbohydrate metabolism

Organism: Aquilegia oxysepala
Source: MapMan bin assignment (PLAZA 5.0)

Carbohydrate metabolism > sucrose metabolism (52):
Aqoxy5G03923, Aqoxy4G02883, Aqoxy7G00722, Aqoxy6G01090, Aqoxy4G00073, Aqoxy5G01781_Aqoxy5G01782, Aqoxy7G00583, Aqoxy289s003, Aqoxy2G00127, Aqoxy1G00599, Aqoxy5G03930, Aqoxy4G02458, Aqoxy7G03980, Aqoxy4G02734, Aqoxy2G02163, Aqoxy7G03622, Aqoxy3G01072, Aqoxy1G00595, Aqoxy3G04162, Aqoxy7G00669, Aqoxy7G03741, Aqoxy340s001, Aqoxy2G02891, Aqoxy3G04124, Aqoxy5G00330,
Aqoxy2G01346, Aqoxy2G02633, Aqoxy7G04151, Aqoxy1G02282, Aqoxy3G00476, Aqoxy2G03904, Aqoxy1G00598, Aqoxy2G00266, Aqoxy5G01879, Aqoxy327s001, Aqoxy7G01397, Aqoxy2G02400, Aqoxy5G02530, Aqoxy4G02895, Aqoxy3G03612, Aqoxy4G02310, Aqoxy7G00668, Aqoxy7G00499, Aqoxy5G03456, Aqoxy3G00705, Aqoxy4G00942, Aqoxy5G02718, Aqoxy5G02012, Aqoxy5G03924_Aqoxy5G03925_Aqoxy5G03926, Aqoxy3G04085,
Aqoxy3G00099, Aqoxy5G02105

Carbohydrate metabolism > gluconeogenesis (3):
Aqoxy4G01996, Aqoxy2G03183, Aqoxy5G02105

Carbohydrate metabolism > fermentation (8):
Aqoxy5G02173, Aqoxy5G03916, Aqoxy5G02175, Aqoxy4G02463, Aqoxy1G03212, Aqoxy2G00261, Aqoxy3G01001, Aqoxy3G03024

Carbohydrate metabolism > plastidial glycolysis (15):
Aqoxy1G01410 Aqoxy1G01431 Aqoxy2G03495 Aqoxy3G00175 Aqoxy3G02471 Aqoxy3G03364 Aqoxy3G03827 Aqoxy5G01329 Aqoxy5G01481 Aqoxy5G04045 Aqoxy6G00578 Aqoxy6G01505 Aqoxy6G02204 Aqoxy6G02378 Aqoxy72s009

Carbohydrate metabolism > nucleotide sugar biosynthesis (51):
Aqoxy7G03257, Aqoxy7G03950, Aqoxy5G04315, Aqoxy7G03232, Aqoxy5G04181, Aqoxy1G02529, Aqoxy7G02706, Aqoxy1G00834, Aqoxy1G01886, Aqoxy3G03106, Aqoxy7G03270, Aqoxy2G01319, Aqoxy4G03095, Aqoxy7G00486, Aqoxy3G04099, Aqoxy4G01252, Aqoxy3G03132, Aqoxy1G02790, Aqoxy5G03051, Aqoxy1G02791, Aqoxy2G04042, Aqoxy7G00660, Aqoxy1G03101, Aqoxy3G00898, Aqoxy5G03967,
Aqoxy3G04338, Aqoxy4G02975_Aqoxy4G02976, Aqoxy6G02322, Aqoxy1G01576, Aqoxy3G03586, Aqoxy3G03644, Aqoxy5G00756, Aqoxy7G03949, Aqoxy5G00914, Aqoxy2G01202, Aqoxy5G03296, Aqoxy1G01885, Aqoxy2G02346, Aqoxy6G00701, Aqoxy1G00460, Aqoxy6G00296, Aqoxy1G02528, Aqoxy4G00376, Aqoxy4G03072, Aqoxy4G03064_Aqoxy4G03065, Aqoxy2G03935, Aqoxy3G01044, Aqoxy5G01836, Aqoxy2G02943_Aqoxy2G02942, Aqoxy1G00990,
Aqoxy3G00535

Carbohydrate metabolism > starch metabolism (48):
Aqoxy1G00050, Aqoxy1G00717, Aqoxy1G01031, Aqoxy1G01105, Aqoxy1G01623, Aqoxy1G01762, Aqoxy1G01800, Aqoxy1G02137, Aqoxy1G03056, Aqoxy2G01740, Aqoxy2G03092, Aqoxy2G03248, Aqoxy2G03307, Aqoxy3G00058, Aqoxy3G02589, Aqoxy3G02840, Aqoxy3G02952, Aqoxy3G03253, Aqoxy3G03277, Aqoxy3G03405, Aqoxy3G03580, Aqoxy3G03960, Aqoxy3G04210, Aqoxy4G02126, Aqoxy4G02284,
Aqoxy4G02302, Aqoxy4G02328, Aqoxy4G02356, Aqoxy4G02852, Aqoxy5G00036, Aqoxy5G00092, Aqoxy5G01325, Aqoxy5G02876, Aqoxy5G04134, Aqoxy5G04266, Aqoxy6G00080, Aqoxy6G00482, Aqoxy6G00668_Aqoxy6G00669, Aqoxy6G01160, Aqoxy6G01321, Aqoxy6G01322, Aqoxy6G01706, Aqoxy6G01739, Aqoxy6G01875, Aqoxy7G00318, Aqoxy7G00507, Aqoxy7G01787, Aqoxy7G02694

Carbohydrate metabolism > trehalose metabolism (5):
Aqoxy6G00595, Aqoxy5G04302, Aqoxy5G04206, Aqoxy4G00184, Aqoxy5G04304

Carbohydrate metabolism > oligosaccharide metabolism (7):
Aqoxy108s001, Aqoxy6G01015, Aqoxy3G01050, Aqoxy5G02693, Aqoxy2G00191, Aqoxy3G01065, Aqoxy2G02624

Carbohydrate metabolism > sorbitol metabolism (1):
Aqoxy6G02344

Carbohydrate metabolism > mannose metabolism (6):
Aqoxy3G02540, Aqoxy1G01933, Aqoxy6G02344, Aqoxy1G01227, Aqoxy3G00262, Aqoxy7G00871

Carbohydrate metabolism > galactose metabolism (2):
Aqoxy2G02668, Aqoxy6G00955

Carbohydrate metabolism > ribose metabolism (2):
Aqoxy1G01847, Aqoxy4G00144

Carbohydrate metabolism > oxidative pentose phosphate pathway (18):
Aqoxy3G01501, Aqoxy2G02565, Aqoxy4G02823, Aqoxy3G01437, Aqoxy5G03074, Aqoxy2G02596, Aqoxy1G01200, Aqoxy5G03279, Aqoxy166s001, Aqoxy3G00591, Aqoxy2G03452, Aqoxy3G03646, Aqoxy3G03977, Aqoxy7G00662, Aqoxy7G00022, Aqoxy2G00331, Aqoxy1G04234, Aqoxy3G03788

Identifier: 3
Child terms with annotated genes: Carbohydrate metabolism > sucrose metabolism (52); Carbohydrate metabolism > gluconeogenesis (3); Carbohydrate metabolism > fermentation (8); Carbohydrate metabolism > plastidial glycolysis (15); Carbohydrate metabolism > nucleotide sugar biosynthesis (51); Carbohydrate metabolism > starch metabolism (48); Carbohydrate metabolism > trehalose metabolism (5); Carbohydrate metabolism > oligosaccharide metabolism (7); Carbohydrate metabolism > sorbitol metabolism (1); Carbohydrate metabolism > mannose metabolism (6); Carbohydrate metabolism > galactose metabolism (2); Carbohydrate metabolism > ribose metabolism (2); Carbohydrate metabolism > oxidative pentose phosphate pathway (18)
